Proline degradation in Sediminicoccus rosea KRV36

Genome GCF_023243115.1 (Alphaproteobacteria); 1 of 2 orthologous groups present.

- AdhE, Succinate-semialdehyde dehydrogenase (COG1012; EC 1.2.1.16): LHU95_RS04745 (WP_248710235.1, 442 aa), LHU95_RS06880 (WP_248710626.1, 479 aa), LHU95_RS10350 (WP_248711280.1, 497 aa), LHU95_RS12905 (WP_248707369.1, 503 aa)
Not found in this genome: PutA (COG0506)
